Pathway: Carbon fixation in photosynthetic organisms - Porphyromonas endodontalis
KEGG pathway pend00710
Organism: Porphyromonas endodontalis (Prokaryotes > Bacteria > Bacteroidota > Porphyromonas)
Projected from a reference pathway through KEGG orthologs, so not all of it need apply to this organism.
Class: Metabolism > Energy metabolism

## CAM (Crassulacean acid metabolism), light (module M00169, complete in this genome)
1) (S)-Malate <=> Pyruvate + CO2. (S)-Malate + NADP+ <=> Pyruvate + CO2 + NADPH + H+ (R00216, EC 1.1.1.40). Catalysed by malate dehydrogenase (oxaloacetate-decarboxylating)(NADP+): LA319_08850.
2) Pyruvate => Phosphoenolpyruvate. ATP + Pyruvate + Orthophosphate <=> AMP + Phosphoenolpyruvate + Diphosphate (R00206, EC 2.7.9.1). Catalysed by pyruvate, orthophosphate dikinase: ppdK (LA319_00915).

## Reductive pentose phosphate cycle (Calvin cycle) (module M00165, partly present)
1) CO2 + D-Ribulose 1,5-bisphosphate => 3-Phospho-D-glycerate. Reaction R00024. No gene is listed for this step.
2) 3-Phospho-D-glycerate => 3-Phospho-D-glyceroyl phosphate. ATP + 3-Phospho-D-glycerate <=> ADP + 3-Phospho-D-glyceroyl phosphate (R01512, EC 2.7.2.3). Catalysed by phosphoglycerate kinase: LA319_01170.
3) 3-Phospho-D-glyceroyl phosphate => D-Glyceraldehyde 3-phosphate. D-Glyceraldehyde 3-phosphate + Orthophosphate + NAD+ <=> 3-Phospho-D-glyceroyl phosphate + NADH + H+ (R01061, EC 1.2.1.12). Catalysed by glyceraldehyde 3-phosphate dehydrogenase (phosphorylating): gap (LA319_02215).
4) D-Glyceraldehyde 3-phosphate <=> Glycerone phosphate (R01015, EC 5.3.1.1). Catalysed by triosephosphate isomerase (TIM): tpiA (LA319_05455).
5) D-Glyceraldehyde 3-phosphate + Glycerone phosphate => D-Fructose 1,6-bisphosphate. D-Fructose 1,6-bisphosphate <=> Glycerone phosphate + D-Glyceraldehyde 3-phosphate (R01068, EC 4.1.2.13). Catalysed by fructose-bisphosphate aldolase, class II: LA319_05640.
6) D-Fructose 1,6-bisphosphate => D-Fructose 6-phosphate. D-Fructose 1,6-bisphosphate + H2O <=> D-Fructose 6-phosphate + Orthophosphate (R00762, EC 3.1.3.11). Catalysed by fructose-1,6-bisphosphatase III: LA319_00905.
7) D-Fructose 6-phosphate + D-Glyceraldehyde 3-phosphate <=> D-Erythrose 4-phosphate + D-Xylulose 5-phosphate (R01067, EC 2.2.1.1). Catalysed by transketolase: LA319_04610.
8) D-Erythrose 4-phosphate + Glycerone phosphate => Sedoheptulose 1,7-bisphosphate. Sedoheptulose 1,7-bisphosphate <=> Glycerone phosphate + D-Erythrose 4-phosphate (R01829, EC 4.1.2.13). Catalysed by fructose-bisphosphate aldolase, class II: LA319_05640.
9) From the product of step 7: D-Erythrose 4-phosphate + D-Fructose 6-phosphate => Sedoheptulose 7-phosphate + D-Glyceraldehyde 3-phosphate. Sedoheptulose 7-phosphate + D-Glyceraldehyde 3-phosphate <=> D-Erythrose 4-phosphate + D-Fructose 6-phosphate (R08575, EC 2.2.1.2). Catalysed by transaldolase: fsa (LA319_03665).
10) From the product of step 8: Sedoheptulose 1,7-bisphosphate => Sedoheptulose 7-phosphate. Reaction R01845. No gene is listed for this step.
11) Sedoheptulose 7-phosphate + D-Glyceraldehyde 3-phosphate <=> D-Ribose 5-phosphate + D-Xylulose 5-phosphate (R01641, EC 2.2.1.1). Catalysed by transketolase: LA319_04610.
12) D-Ribose 5-phosphate <=> D-Ribulose 5-phosphate (R01056, EC 5.3.1.6). Catalysed by ribose 5-phosphate isomerase B: rpiB (LA319_06505).
13) From the product of step 11: D-Xylulose 5-phosphate => D-Ribulose 5-phosphate. D-Ribulose 5-phosphate <=> D-Xylulose 5-phosphate (R01529, EC 5.1.3.1). Catalysed by ribulose-phosphate 3-epimerase: rpe (LA319_04405).
14) D-Ribulose 5-phosphate => D-Ribulose 1,5-bisphosphate. Reaction R01523. No gene is listed for this step.

## Further reactions
Oxaloacetate => (S)-Malate. (S)-Malate + NAD+ <=> Oxaloacetate + NADH + H+ (R00342, EC 1.1.1.37). Catalysed by malate dehydrogenase: LA319_01880.
Oxaloacetate => Phosphoenolpyruvate. ATP + Oxaloacetate <=> ADP + Phosphoenolpyruvate + CO2 (R00341, EC 4.1.1.49). Catalysed by phosphoenolpyruvate carboxykinase (ATP): pckA (LA319_04230).

## Modules complete in this genome
CAM (Crassulacean acid metabolism), light (M00169)
